# Cyanoamino acid metabolism - Kosakonia oryzendophytica
KEGG pathway koo00460
Organism: Kosakonia oryzendophytica (Prokaryotes > Bacteria > Enterobacteria > Kosakonia)
Derived from the reference map by orthology, which does not show that the pathway is active here.
Only part of this genome's gene assignments is listed here.
Class: Metabolism > Metabolism of other amino acids

Reactions:
- L-Aspartate => L-Asparagine. ATP + L-Aspartate + Ammonia <=> AMP + Diphosphate + L-Asparagine (R00483, EC 6.3.1.1). Catalysed by aspartate--ammonia ligase: asnA (O9K67_24420).
- L-Asparagine => L-Aspartate. L-Asparagine + H2O <=> L-Aspartate + Ammonia (R00485, EC 3.5.1.1). Catalysed by L-asparaginase: ansB (O9K67_05670), ansA (O9K67_14615); L-asparaginase / beta-aspartyl-peptidase: iaaA (O9K67_16650).
- 3-Cyano-L-alanine => gamma-Glutamyl-beta-cyanoalanine. 3-Cyano-L-alanine + L-Glutamate <=> gamma-Glutamyl-beta-cyanoalanine + H2O (R03970, EC 2.3.2.2). Catalysed by gamma-glutamyltranspeptidase / glutathione hydrolase: O9K67_19840.
- 3-Aminopropiononitrile => gamma-Glutamyl-beta-aminopropiononitrile. 3-Aminopropiononitrile + L-Glutamate <=> gamma-Glutamyl-beta-aminopropiononitrile + H2O (R03971, EC 2.3.2.2). Catalysed by gamma-glutamyltranspeptidase / glutathione hydrolase: O9K67_19840.
- Dhurrin => (S)-4-Hydroxymandelonitrile. Dhurrin + H2O <=> (S)-4-Hydroxymandelonitrile + beta-D-Glucose (R10035, EC 3.2.1.21). Catalysed by beta-glucosidase: bglX (O9K67_08340).
- Glycine <=> L-Serine. 5,10-Methylenetetrahydrofolate + Glycine + H2O <=> Tetrahydrofolate + L-Serine (R00945, EC 2.1.2.1). Catalysed by glycine hydroxymethyltransferase: glyA (O9K67_06510).
- Prunasin => Mandelonitrile. Prunasin + H2O <=> Mandelonitrile + D-Glucose (R02558, EC 3.2.1.21). Catalysed by beta-glucosidase: bglX.
- Amygdalin => Prunasin. Prunasin + D-Glucose <=> Amygdalin + H2O (R02985, EC 3.2.1.21). Catalysed by beta-glucosidase: bglX.
- Lotaustralin => (2R)-2-Hydroxy-2-methylbutanenitrile. Lotaustralin + H2O <=> (2R)-2-Hydroxy-2-methylbutanenitrile + beta-D-Glucose (R10039, EC 3.2.1.21). Catalysed by beta-glucosidase: bglX.
- Linamarin => Acetone cyanohydrin. Linamarin + H2O <=> Acetone cyanohydrin + beta-D-Glucose (R10040, EC 3.2.1.21). Catalysed by beta-glucosidase: bglX.
